Organism: Zalophus californianus. Proteins placed by automatic annotation (unreviewed entries).

Sub-pathway: glutaryl-CoA from L-lysine
Step 1 of 6: saccharopine dehydrogenase (NAD(+), L-glutamate-forming) (EC 1.5.1.9); saccharopine dehydrogenase (NADP(+), L-lysine-forming) (EC 1.5.1.8). Genes: AASS (A0A6J2BGL9)
  L-saccharopine + NAD(+) + H2O = (S)-2-amino-6-oxohexanoate + L-glutamate + NADH + H(+) [RHEA:24520]
  L-saccharopine + NADP(+) + H2O = L-lysine + 2-oxoglutarate + NADPH + H(+) [RHEA:19373]
Step 6 of 6: dihydrolipoyllysine-residue succinyltransferase (EC 2.3.1.61). Genes: DLST (A0A6J2B504)
  N(6)-[(R)-dihydrolipoyl]-L-lysyl-[protein] + succinyl-CoA = N(6)-[(R)-S(8)-succinyldihydrolipoyl]-L-lysyl-[protein] + CoA [RHEA:15213]

Not placed at a step:
Other members. Genes: AASS (A0A6J2BIU7)

Pathway: L-lysine degradation via saccharopine pathway (amino-acid degradation) in Zalophus californianus.
